Organism: Bremerella cremea. Proteins placed by automatic annotation (unreviewed entries).

Sub-pathway: GMP from XMP (L-Gln route)
Step 1 of 1: GMP synthase (glutamine-hydrolyzing) (EC 6.3.5.2). Genes: guaA (DTL42_20205, A0A368KLQ6)
  XMP + L-glutamine + ATP + H2O = GMP + L-glutamate + AMP + diphosphate + 2 H(+) [RHEA:11680]

Pathway: GMP biosynthesis (purine metabolism) in Bremerella cremea.
